Pathway: Other types of O-glycan biosynthesis - Hylobates moloch (silvery gibbon)
KEGG pathway hmh00514
Organism: Hylobates moloch (silvery gibbon) (Eukaryotes > Animals > Mammals > Primates)
Genes are placed on KEGG's reference pathway by orthology. The organism may not use every step.
Class: Metabolism > Glycan biosynthesis and metabolism

[Reactions]
* UDP-alpha-D-galactose + Procollagen 5-hydroxy-L-lysine <=> UDP + 5-(D-Galactosyloxy)-L-lysine-procollagen (R03380, EC 2.4.1.50). Catalysed by collagen beta-1,O-galactosyltransferase: COLGALT2 (116457360), COLGALT1 (116478675); lysyl hydroxylase/galactosyltransferase/glucosyltransferase: PLOD3 (116810964).
* UDP-glucose + 5-(D-Galactosyloxy)-L-lysine-procollagen <=> UDP + 1,2-D-Glucosyl-5-D-(galactosyloxy)-L-lysine-procollagen (R04491, EC 2.4.1.66). Catalysed by lysyl hydroxylase/galactosyltransferase/glucosyltransferase: PLOD3.
* UDP-N-acetyl-D-galactosamine + [Protein]-L-serine <=> UDP + Tn antigen (R05907, EC 2.4.1.41). Catalysed by polypeptide N-acetylgalactosaminyltransferase: GALNT2 (116457990), GALNT6 (116461648), GALNT15 (116461799), GALNTL6 (116466021), GALNT7 (116466025), GALNT1 (116468606), GALNT10 (116471750), GALNT8 (116472562), GALNT12 (116475319), GALNT18 (116476509), GALNT9 (116477664), GALNT4 (116479075), GALNT14 (116480527), GALNT16 (116484499), GALNT5 (116809544), GALNT3 (116810725), GALNT13 (116810788), GALNT17 (116812021), GALNTL5 (116813348), GALNT11 (116814557).
* UDP-D-galactose + Tn antigen <=> UDP + Thomsen-Friedenreich antigen (R05908, EC 2.4.1.122). Catalysed by glycoprotein-N-acetylgalactosamine 3-beta-galactosyltransferase: C1GALT1 (116813723); C1GALT1-specific chaperone 1: C1GALT1C1L (116483472), C1GALT1C1 (116812010).
* Dolichyl phosphate D-mannose + [Protein]-L-serine <=> Dolichyl phosphate + G13027 (R07620, EC 2.4.1.109). Catalysed by dolichyl-phosphate-mannose-protein mannosyltransferase: POMT2 (116456272), POMT1 (116475786).
* UDP-D-xylose + G13051 <=> UDP + G03532 (R09290, EC 2.4.2.42). Catalysed by UDP-D-xylose:beta-D-glucoside alpha-1,3-D-xylosyltransferase: GXYLT2 (116466660), GXYLT1 (116481075).
* GDP-L-fucose + [Protein]-L-serine <=> GDP + G13052 (R09295, EC 2.4.1.221). Catalysed by peptide-O-fucosyltransferase: POFUT1 (116461265), POFUT2 (116481742).
* UDP-N-acetyl-D-glucosamine + G13052 <=> UDP + G13053 (R09296, EC 2.4.1.222). Catalysed by fringe: MFNG (116458583), LFNG (116462859), RFNG (116483004).
* CMP-N-acetylneuraminate + G13054 <=> CMP + G05914 (R09297, EC 2.4.3.6). Catalysed by N-acetyllactosaminide alpha-2,3-sialyltransferase (sialyltransferase 6): ST3GAL3 (116473044).
* CMP-N-acetylneuraminate + G13054 <=> CMP + G10982 (R09298, EC 2.4.3.1). Catalysed by beta-galactoside alpha-2,6-sialyltransferase (sialyltransferase 1): ST6GAL1 (116479949); beta-galactoside alpha-2,6-sialyltransferase (sialyltransferase 2): ST6GAL2 (116483264).
* UDP-D-galactose + G13053 <=> UDP + G13054 (R09299, EC 2.4.1.-). Catalysed by beta-1,4-galactosyltransferase 1: B4GALT1 (116458785); beta-1,4-galactosyltransferase 2: B4GALT2 (116473050); beta-1,4-galactosyltransferase 3: B4GALT3 (116473343).
* UDP-N-acetyl-D-glucosamine + [Protein]-L-serine <=> UDP + G12573 (R09304, EC 2.4.1.255). Catalysed by protein O-GlcNAc transferase: OGT (116811781); EGF domain-specific O-GlcNAc transferase: EOGT (116466646).
* UDP-D-glucose + [Protein]-L-serine <=> UDP + G13051 (R09315, EC 2.4.1.376). Catalysed by EGF-domain serine glucosyl/xylosyltransferase: POGLUT1 (116466911).
* UDP-D-glucose + G13052 <=> UDP + G10981 (R09316, EC 2.4.1.-). Catalysed by UDP-glucose:O-linked fucose beta-1,3-glucosyltransferase: B3GLCT (116467100).
* UDP-D-xylose + G03532 <=> UDP + G10913 (R12637, EC 2.4.2.62). Catalysed by xylosyl alpha-1,3-xylosyltransferase: XXYLT1 (116479986).

[Other genes on the map]
* POFUT3 (116461698): peptide-O-fucosyltransferase [K09669; EC 2.4.1.221]
* POFUT4 (116459616): peptide-O-fucosyltransferase [K11257; EC 2.4.1.221]
